A KEGG organism pathway
Organism: Prochlorococcus sp. MIT 0604 (Prokaryotes > Bacteria > Cyanobacteriota > Prochlorococcus)
Genes are placed on KEGG's reference pathway by orthology. The organism may not use every step.

Reaction sequence 1:
(1) 5-Phospho-alpha-D-ribose 1-diphosphate + L-Glutamine => 5-Phosphoribosylamine. 5-Phosphoribosylamine + Diphosphate + L-Glutamate <=> L-Glutamine + 5-Phospho-alpha-D-ribose 1-diphosphate + H2O (R01072, EC 2.4.2.14). Catalysed by amidophosphoribosyltransferase: EW14_0004.
(2) 5-Phosphoribosylamine => 5'-Phosphoribosylglycinamide. ATP + 5-Phosphoribosylamine + Glycine <=> ADP + Orthophosphate + 5'-Phosphoribosylglycinamide (R04144, EC 6.3.4.13). Catalysed by phosphoribosylamine---glycine ligase: EW14_1643.
(3) 5'-Phosphoribosylglycinamide => 5'-Phosphoribosyl-N-formylglycinamide. 10-Formyltetrahydrofolate + 5'-Phosphoribosylglycinamide <=> Tetrahydrofolate + 5'-Phosphoribosyl-N-formylglycinamide (R04325, EC 2.1.2.2). Catalysed by phosphoribosylglycinamide formyltransferase 1: EW14_1001. Alternatively: Formate + ATP + 5'-Phosphoribosylglycinamide <=> ADP + Orthophosphate + 5'-Phosphoribosyl-N-formylglycinamide (R06974, EC 6.3.1.21). Catalysed by phosphoribosylglycinamide formyltransferase 2: EW14_1126.
(4) 5'-Phosphoribosyl-N-formylglycinamide => 2-(Formamido)-N1-(5'-phosphoribosyl)acetamidine. ATP + 5'-Phosphoribosyl-N-formylglycinamide + L-Glutamine + H2O <=> ADP + Orthophosphate + 2-(Formamido)-N1-(5'-phosphoribosyl)acetamidine + L-Glutamate (R04463, EC 6.3.5.3). Catalysed by phosphoribosylformylglycinamidine synthase subunit PurS: EW14_0870; phosphoribosylformylglycinamidine synthase subunit PurQ / glutaminase: EW14_0871; phosphoribosylformylglycinamidine synthase subunit PurL: EW14_0003.
(5) 2-(Formamido)-N1-(5'-phosphoribosyl)acetamidine => Aminoimidazole ribotide. ATP + 2-(Formamido)-N1-(5'-phosphoribosyl)acetamidine <=> ADP + Orthophosphate + Aminoimidazole ribotide (R04208, EC 6.3.3.1). Catalysed by phosphoribosylformylglycinamidine cyclo-ligase: EW14_1946.
(6) Aminoimidazole ribotide => 5-Carboxyamino-1-(5-phospho-D-ribosyl)imidazole. ATP + Aminoimidazole ribotide + HCO3- <=> ADP + Orthophosphate + 5-Carboxyamino-1-(5-phospho-D-ribosyl)imidazole (R07404, EC 6.3.4.18). Catalysed by 5-(carboxyamino)imidazole ribonucleotide synthase: EW14_0757.
(7) 5-Carboxyamino-1-(5-phospho-D-ribosyl)imidazole <=> 1-(5-Phospho-D-ribosyl)-5-amino-4-imidazolecarboxylate (R07405, EC 5.4.99.18). Catalysed by 5-(carboxyamino)imidazole ribonucleotide mutase: EW14_0210.
(8) 1-(5-Phospho-D-ribosyl)-5-amino-4-imidazolecarboxylate <=> 1-(5'-Phosphoribosyl)-5-amino-4-(N-succinocarboxamide)-imidazole. ATP + 1-(5-Phospho-D-ribosyl)-5-amino-4-imidazolecarboxylate + L-Aspartate <=> ADP + Orthophosphate + 1-(5'-Phosphoribosyl)-5-amino-4-(N-succinocarboxamide)-imidazole (R04591, EC 6.3.2.6). Catalysed by phosphoribosylaminoimidazole-succinocarboxamide synthase: EW14_1642.
(9) 1-(5'-Phosphoribosyl)-5-amino-4-(N-succinocarboxamide)-imidazole <=> 1-(5'-Phosphoribosyl)-5-amino-4-imidazolecarboxamide. 1-(5'-Phosphoribosyl)-5-amino-4-(N-succinocarboxamide)-imidazole <=> Fumarate + 1-(5'-Phosphoribosyl)-5-amino-4-imidazolecarboxamide (R04559, EC 4.3.2.2). Catalysed by adenylosuccinate lyase: EW14_1805.
(10) 1-(5'-Phosphoribosyl)-5-amino-4-imidazolecarboxamide => 1-(5'-Phosphoribosyl)-5-formamido-4-imidazolecarboxamide. 10-Formyltetrahydrofolate + 1-(5'-Phosphoribosyl)-5-amino-4-imidazolecarboxamide <=> Tetrahydrofolate + 1-(5'-Phosphoribosyl)-5-formamido-4-imidazolecarboxamide (R04560, EC 2.1.2.3). Catalysed by phosphoribosylaminoimidazolecarboxamide formyltransferase / IMP cyclohydrolase: EW14_0310.
(11) 1-(5'-Phosphoribosyl)-5-formamido-4-imidazolecarboxamide <=> IMP. IMP + H2O <=> 1-(5'-Phosphoribosyl)-5-formamido-4-imidazolecarboxamide (R01127, EC 3.5.4.10). Catalysed by phosphoribosylaminoimidazolecarboxamide formyltransferase / IMP cyclohydrolase: EW14_0310.

Reaction sequence 2:
(1) IMP => Xanthosine 5'-phosphate. IMP + NAD+ + H2O <=> Xanthosine 5'-phosphate + NADH + H+ (R01130, EC 1.1.1.205). Catalysed by IMP dehydrogenase: EW14_1201.
(2) Xanthosine 5'-phosphate => GMP. ATP + Xanthosine 5'-phosphate + Ammonia <=> AMP + Diphosphate + GMP (R01230, EC 6.3.5.2). Catalysed by GMP synthase (glutamine-hydrolysing): EW14_0037. Alternatively: ATP + Xanthosine 5'-phosphate + L-Glutamine + H2O <=> AMP + Diphosphate + GMP + L-Glutamate (R01231, EC 6.3.5.2). Catalysed by GMP synthase (glutamine-hydrolysing): EW14_0037.
(3) GMP <=> GDP. ATP + GMP <=> ADP + GDP (R00332, EC 2.7.4.8). Catalysed by guanylate kinase: EW14_0510.
(4) GDP <=> GTP. ATP + GDP <=> ADP + GTP (R00330, EC 2.7.4.6). Catalysed by nucleoside-diphosphate kinase: EW14_0060.

Reaction sequence 3:
(1) IMP => N6-(1,2-Dicarboxyethyl)-AMP. GTP + IMP + L-Aspartate <=> GDP + Orthophosphate + N6-(1,2-Dicarboxyethyl)-AMP (R01135, EC 6.3.4.4). Catalysed by adenylosuccinate synthase: EW14_0551.
(2) N6-(1,2-Dicarboxyethyl)-AMP => AMP. N6-(1,2-Dicarboxyethyl)-AMP <=> Fumarate + AMP (R01083, EC 4.3.2.2). Catalysed by adenylosuccinate lyase: EW14_1805.
(3) AMP <=> ADP. ATP + AMP <=> 2 ADP (R00127, EC 2.7.4.3). Catalysed by adenylate kinase: EW14_1897.
(4) ADP <=> ATP. ATP + NDP <=> ADP + Nucleoside triphosphate (R00331, EC 2.7.4.6). Catalysed by nucleoside-diphosphate kinase: EW14_0060.

Reaction sequence 4 (genes listed for only part of it):
(1) AMP => IMP. Reaction R00181. No gene is listed for this step.
(2) IMP => Inosine. IMP + H2O <=> Inosine + Orthophosphate (R01126, EC 3.1.3.5). Catalysed by 5'/3'-nucleotidase: EW14_1570.
(3) From the substrate of step 1: AMP => Adenosine. AMP + H2O <=> Adenosine + Orthophosphate (R00183, EC 3.1.3.5). Catalysed by 5'/3'-nucleotidase: EW14_1570.
(4) Adenosine => Inosine. Adenosine + H2O <=> Inosine + Ammonia (R01560, EC 3.5.4.4). Catalysed by purine-nucleoside/S-methyl-5'-thioadenosine phosphorylase / adenosine deaminase: EW14_0574.
(5) Inosine <=> Hypoxanthine. Inosine + Orthophosphate <=> Hypoxanthine + alpha-D-Ribose 1-phosphate (R01863, EC 2.4.2.1). Catalysed by purine-nucleoside/S-methyl-5'-thioadenosine phosphorylase / adenosine deaminase: EW14_0574.
(6) Hypoxanthine => Xanthine. Reaction R01768 or R01769. No gene is listed for this step.
(7) Xanthine => Urate. Reaction R02103 or R02107. No gene is listed for this step.

Reaction sequence 5 (genes listed for only part of it):
(1) GMP => Guanosine. GMP + H2O <=> Guanosine + Orthophosphate (R01227, EC 3.1.3.5). Catalysed by 5'/3'-nucleotidase: EW14_1570.
(2) Guanosine <=> Guanine. Guanosine + Orthophosphate <=> Guanine + alpha-D-Ribose 1-phosphate (R02147, EC 2.4.2.1). Catalysed by purine-nucleoside/S-methyl-5'-thioadenosine phosphorylase / adenosine deaminase: EW14_0574.
(3) Guanine => Xanthine. Reaction R01676. No gene is listed for this step.
(4) Xanthine => Urate. Reaction R02103 or R02107. No gene is listed for this step.

Further reactions:
* D-Ribose 5-phosphate => 5-Phospho-alpha-D-ribose 1-diphosphate. ATP + D-Ribose 5-phosphate <=> AMP + 5-Phospho-alpha-D-ribose 1-diphosphate (R01049, EC 2.7.6.1). Catalysed by ribose-phosphate pyrophosphokinase: EW14_1220.
* 1-(5'-Phosphoribosyl)-5-amino-4-imidazolecarboxamide <=> 5-Amino-4-imidazolecarboxyamide. 1-(5'-Phosphoribosyl)-5-amino-4-imidazolecarboxamide + Diphosphate <=> 5-Amino-4-imidazolecarboxyamide + 5-Phospho-alpha-D-ribose 1-diphosphate (R04378, EC 2.4.2.7). Catalysed by adenine phosphoribosyltransferase: EW14_1268.
* dAMP <=> dADP. ATP + dAMP <=> ADP + dADP (R01547, EC 2.7.4.3). Catalysed by adenylate kinase: EW14_1897.
* dADP <=> dATP. ATP + dADP <=> ADP + dATP (R01137, EC 2.7.4.6). Catalysed by nucleoside-diphosphate kinase: EW14_0060.
* dAMP <=> Deoxyadenosine. dAMP + H2O <=> Deoxyadenosine + Orthophosphate (R02088, EC 3.1.3.5). Catalysed by 5'/3'-nucleotidase: EW14_1570.
* AMP <=> Adenine. AMP + Diphosphate <=> Adenine + 5-Phospho-alpha-D-ribose 1-diphosphate (R00190, EC 2.4.2.7). Catalysed by adenine phosphoribosyltransferase: EW14_1268.
* Adenosine <=> Adenine. Adenosine + Orthophosphate <=> Adenine + alpha-D-Ribose 1-phosphate (R01561, EC 2.4.2.1). Catalysed by purine-nucleoside/S-methyl-5'-thioadenosine phosphorylase / adenosine deaminase: EW14_0574.
* Xanthosine 5'-phosphate => Xanthosine. Xanthosine 5'-phosphate + H2O <=> Xanthosine + Orthophosphate (R02719, EC 3.1.3.5). Catalysed by 5'/3'-nucleotidase: EW14_1570.
* Urea => HCO3- + Ammonia. Urea + 2 H2O <=> HCO3- + 2 Ammonia (R13420, EC 3.5.1.5). Catalysed by urease subunit alpha: EW14_0924; urease subunit beta: EW14_0923; urease subunit gamma: EW14_0922.
* ADP => P1,P4-Bis(5'-adenosyl)tetraphosphate. ADP + ATP <=> Orthophosphate + P1,P4-Bis(5'-adenosyl)tetraphosphate (R00126, EC 2.7.7.53). Catalysed by sulfate adenylyltransferase (ADP) / ATP adenylyltransferase: EW14_1018.
* ATP => dATP. dATP + Thioredoxin disulfide + H2O <=> ATP + Thioredoxin (R02014, EC 1.17.4.2). Catalysed by ribonucleotide reductase, class II: EW14_0735.
* dGDP <=> dGTP. ATP + dGDP <=> ADP + dGTP (R01857, EC 2.7.4.6). Catalysed by nucleoside-diphosphate kinase: EW14_0060.
* dGTP => dGMP. dGTP + H2O <=> dGMP + Diphosphate (R01855, EC 3.6.1.-). Catalysed by XTP/dITP diphosphohydrolase: EW14_0323.
* dGMP <=> Deoxyguanosine. dGMP + H2O <=> Deoxyguanosine + Orthophosphate (R01968, EC 3.1.3.5). Catalysed by 5'/3'-nucleotidase: EW14_1570.
* dGMP <=> dGDP. ATP + dGMP <=> ADP + dGDP (R02090, EC 2.7.4.8). Catalysed by guanylate kinase: EW14_0510.
* N6-Succino-2-amino-2'-deoxyadenylate => dZMP. N6-Succino-2-amino-2'-deoxyadenylate <=> dZMP + Fumarate (R12851, EC 4.3.2.2). Catalysed by adenylosuccinate lyase: EW14_1805.
* dZMP => dZDP. dZMP + ATP <=> dZDP + ADP (R12852, EC 2.7.4.8). Catalysed by guanylate kinase: EW14_0510.
* dZDP => dZTP. dZDP + ATP <=> dZTP + ADP (R12853, EC 2.7.4.6). Catalysed by nucleoside-diphosphate kinase: EW14_0060.
* GTP => Guanosine 3'-diphosphate 5'-triphosphate. ATP + GTP <=> AMP + Guanosine 3'-diphosphate 5'-triphosphate (R00429, EC 2.7.6.5). Catalysed by GTP diphosphokinase / guanosine-3',5'-bis(diphosphate) 3'-diphosphatase: EW14_0234.
* Guanosine 3'-diphosphate 5'-triphosphate <=> Guanosine 3',5'-bis(diphosphate). Guanosine 3'-diphosphate 5'-triphosphate + H2O <=> Guanosine 3',5'-bis(diphosphate) + Orthophosphate (R03409, EC 3.6.1.11, 3.6.1.40). Catalysed by exopolyphosphatase / guanosine-5'-triphosphate,3'-diphosphate pyrophosphatase: EW14_0500.
* Guanosine 3',5'-bis(diphosphate) <=> GDP. Guanosine 3',5'-bis(diphosphate) + H2O <=> GDP + Diphosphate (R00336, EC 3.1.7.2). Catalysed by GTP diphosphokinase / guanosine-3',5'-bis(diphosphate) 3'-diphosphatase: EW14_0234.
* GTP => dGTP. dGTP + Thioredoxin disulfide + H2O <=> GTP + Thioredoxin (R02020, EC 1.17.4.2). Catalysed by ribonucleotide reductase, class II: EW14_0735.
* IDP <=> ITP. ATP + IDP <=> ADP + ITP (R00722, EC 2.7.4.6). Catalysed by nucleoside-diphosphate kinase: EW14_0060.
* ITP => IMP. ITP + H2O <=> IMP + Diphosphate (R00720, EC 3.6.1.66). Catalysed by XTP/dITP diphosphohydrolase: EW14_0323.
* ADP-ribose => D-Ribose 5-phosphate. ADP-ribose + H2O <=> AMP + D-Ribose 5-phosphate (R01054, EC 3.6.1.13, 3.6.1.-). Catalysed by ADP-ribose diphosphatase: EW14_0330.
* alpha-D-Ribose 1-phosphate <=> D-Ribose 5-phosphate (R01057, EC 5.4.2.2). Catalysed by phosphoglucomutase: EW14_0096.
* XTP => Xanthosine 5'-phosphate. XTP + H2O <=> Xanthosine 5'-phosphate + Diphosphate (R02720, EC 3.6.1.66). Catalysed by XTP/dITP diphosphohydrolase: EW14_0323.
* dIDP <=> dITP. ATP + dIDP <=> ADP + dITP (R03530, EC 2.7.4.6). Catalysed by nucleoside-diphosphate kinase: EW14_0060.
* dITP => 2'-Deoxyinosine 5'-phosphate. dITP + H2O <=> 2'-Deoxyinosine 5'-phosphate + Diphosphate (R03531, EC 3.6.1.66). Catalysed by XTP/dITP diphosphohydrolase: EW14_0323.
* 3'-AMP => Adenosine. 3'-AMP + H2O <=> Adenosine + Orthophosphate (R01562, EC 3.1.3.6). Catalysed by 5'/3'-nucleotidase: EW14_1570.
* Guanosine 3'-phosphate => Guanosine. Guanosine 3'-phosphate + H2O <=> Guanosine + Orthophosphate (R02148, EC 3.1.3.6). Catalysed by 5'/3'-nucleotidase: EW14_1570.
* Sulfate => Adenylyl sulfate. ATP + Sulfate <=> Diphosphate + Adenylyl sulfate (R00529, EC 2.7.7.4). Catalysed by sulfate adenylyltransferase: EW14_0271.
* Adenylyl sulfate => 3'-Phosphoadenylyl sulfate. ATP + Adenylyl sulfate <=> ADP + 3'-Phosphoadenylyl sulfate (R00509, EC 2.7.1.25). Catalysed by adenylylsulfate kinase: EW14_0209.
* Adenylyl sulfate => P1,P4-Bis(5'-adenosyl)tetraphosphate. Adenylyl sulfate + ATP <=> Sulfate + P1,P4-Bis(5'-adenosyl)tetraphosphate (R01618, EC 2.7.7.53). Catalysed by sulfate adenylyltransferase (ADP) / ATP adenylyltransferase: EW14_1018.

The pathway described above: Purine metabolism - Prochlorococcus sp. MIT 0604
KEGG pathway prc00230
Class: Metabolism > Nucleotide metabolism

Modules complete in this genome:
* De novo purine biosynthesis, PRPP + glutamine => IMP (M00048)
* Adenine ribonucleotide biosynthesis, IMP => ADP,ATP (M00049)
* Guanine ribonucleotide biosynthesis, IMP => GDP,GTP (M00050)
* PRPP biosynthesis, ribose-5P => PRPP (M00005)
